# Cell cycle organisation > mitosis and meiosis > sister chromatid separation > cohesin establishment

Organism: Elaeis guineensis
Source: MapMan bin assignment (PLAZA 5.0)

Cell cycle organisation > mitosis and meiosis > sister chromatid separation > cohesin establishment > cohesin cofactor (WAPL) (1):
p5.00_sc00153_p0013

Cell cycle organisation > mitosis and meiosis > sister chromatid separation > cohesin establishment > cohesin cofactor (PDS5) (4):
p5.00_sc00019_p0094, p5.00_sc00043_p0082, p5.00_sc00044_p0045, p5.00_sc00087_p0049

Cell cycle organisation > mitosis and meiosis > sister chromatid separation > cohesin establishment > N-acetyltransferase cohesin cofactor (CTF7) (2):
- p5.00_sc00054_p0151
- p5.00_sc00182_p0025

Identifier: 13.3.4.3
Parent bin: Cell cycle organisation > mitosis and meiosis > sister chromatid separation
Child terms with annotated genes: Cell cycle organisation > mitosis and meiosis > sister chromatid separation > cohesin establishment > cohesin cofactor (WAPL) (1); Cell cycle organisation > mitosis and meiosis > sister chromatid separation > cohesin establishment > cohesin cofactor (PDS5) (4); Cell cycle organisation > mitosis and meiosis > sister chromatid separation > cohesin establishment > N-acetyltransferase cohesin cofactor (CTF7) (2)
